Cyanoamino acid metabolism - Pseudodesulfovibrio cashew
KEGG pathway psel00460
Organism: Pseudodesulfovibrio cashew (Prokaryotes > Bacteria > Thermodesulfobacteriota > Pseudodesulfovibrio)
Genes are placed on KEGG's reference pathway by orthology. The organism may not use every step.
Class: Metabolism > Metabolism of other amino acids

Reactions:
* L-Asparagine => L-Aspartate. L-Asparagine + H2O <=> L-Aspartate + Ammonia (R00485, EC 3.5.1.1). Catalysed by L-asparaginase: GM415_05905.
* Glycine <=> L-Serine. 5,10-Methylenetetrahydrofolate + Glycine + H2O <=> Tetrahydrofolate + L-Serine (R00945, EC 2.1.2.1). Catalysed by glycine hydroxymethyltransferase: GM415_08195.
